One subsystem of Path2Models BMID000000142256, a genome-scale metabolic model of Halovivax ruber (strain DSM 18193 / JCM 13892 / XH-70): 4 reactions and 3 genes.
The model assigns no subsystems; reactions are grouped by the KEGG pathway of their KEGG reaction, so a group may be only a fragment of its pathway. Arrows are two-way because the pipeline did not curate directions.

1. D-glyceraldehyde-3-phosphate aldose-ketose-isomerase, EC 5.3.1.1
   glycerone phosphate <=> D-glyceraldehyde 3-phosphate  (intracellular)
   Genes: tpiA

2. 1D-myo-Inositol 3-phosphate phosphohydrolase, EC 3.1.3.25
   H2O + 1D-myo-inositol 3-phosphate(2-) <=> myo-inositol + phosphate  (intracellular)
   Genes: HALRU_RS06935 or HALRU_RS08035

3. 1D-myo-Inositol 4-phosphate phosphohydrolase, EC 3.1.3.25
   H2O + 1D-myo-inositol 4-phosphate(2-) <=> myo-inositol + phosphate  (intracellular)
   Genes: HALRU_RS06935 or HALRU_RS08035

4. 1D-myo-Inositol 1-phosphate phosphohydrolase, EC 3.1.3.25
   H2O + 1D-myo-inositol 1-phosphate(2-) <=> myo-inositol + phosphate  (intracellular)
   Genes: HALRU_RS06935 or HALRU_RS08035

Subsystem: Inositol phosphate metabolism